L-kynurenine degradation in Actinoalloteichus hoggarensis

Class: Amino-acid degradation. Proteins placed by automatic annotation (unreviewed entries).

Sub-pathway: L-alanine and anthranilate from L-kynurenine
Step 1 of 1: kynureninase (EC 3.7.1.3). Genes: kynU (AHOG_26670, A0A221WB94)
  3-hydroxy-L-kynurenine + H2O = 3-hydroxyanthranilate + L-alanine + H(+) [RHEA:25143]
  L-kynurenine + H2O = anthranilate + L-alanine + H(+) [RHEA:16813]
